S-adenosylmethioninamine biosynthesis in Stutzerimonas nosocomialis

Class: Amine and polyamine biosynthesis. Proteins placed by automatic annotation (unreviewed entries).

Sub-pathway: S-adenosylmethioninamine from S-adenosyl-L-methionine
Step 1 of 1: adenosylmethionine decarboxylase (EC 4.1.1.50). Genes: speD (DN820_12385, A0A5R9QE16)
  S-adenosyl-L-methionine + H(+) = S-adenosyl 3-(methylsulfanyl)propylamine + CO2 [RHEA:15981]
